Amino Acid Metabolism in Trichococcus pasteurii DSM 2381
Subsystem of EMBL GEMs Trichococcus pasteurii DSM 2381, a genome-scale metabolic model of Trichococcus pasteurii DSM 2381. It holds 4 reactions and 5 genes.
The model file names no subsystems; reactions are grouped by the subsystem or pathway that their identifiers have in BiGG, VMH, KEGG or MetaCyc, so a group may be only a fragment of its pathway.

reaction | equation | compartment | EC | gene rule | PMID
ALAD_L: L-alanine dehydrogenase | L-Alanine + H2O + NAD+ => H+ + NADH + Ammonium + Pyruvate | cytosol | 1.4.1.1 | WP_086943302.1 | -
CSPMDDH: Carboxyspermidine dehydrogenase | L-Aspartate 4-semialdehyde + H+ + NADPH + Putrescine => H2O + NADP+ + Carboxyspermidine | cytosol | 1.5.1.43 | WP_086942356.1 | -
CSPMDDC: Carboxynorspermidine decarboxylase | H+ + Carboxyspermidine => CO2 + Spermidine | cytosol | 4.1.1.96 | WP_086942357.1 | -
ORNTAC: Ornithine transacetylase | N2-Acetyl-L-ornithine + L-Glutamate <=> N-Acetyl-L-glutamate + Ornithine | cytosol | 2.3.1.35 | WP_086942728.1 or WP_086942833.1 | -

Genes: WP_086943302.1, WP_086942357.1, WP_086942356.1, WP_086942728.1, WP_086942833.1